# Protein homeostasis > protein storage > seed storage protein activities > 7S globulin family

Organism: Arabidopsis thaliana
Source: MapMan bin assignment (MapMan store resource 532)

Protein homeostasis > protein storage > seed storage protein activities > 7S globulin family > vicilin seed storage protein (2):
- AT2G18540 (RmlC-like cupins superfamily protein)
- AT4G36700 (RmlC-like cupins superfamily protein)

Protein homeostasis > protein storage > seed storage protein activities > 7S globulin family > globulin seed storage protein (1):
- AT2G28490 (RmlC-like cupins superfamily protein)

Protein homeostasis > protein storage > seed storage protein activities > 7S globulin family > globulin seed storage protein (PAP85) (1):
PAP85

Identifier: 19.5.1.4
Parent bin: Protein homeostasis > protein storage > seed storage protein activities
Child terms with annotated genes: Protein homeostasis > protein storage > seed storage protein activities > 7S globulin family > vicilin seed storage protein (2); Protein homeostasis > protein storage > seed storage protein activities > 7S globulin family > globulin seed storage protein (1); Protein homeostasis > protein storage > seed storage protein activities > 7S globulin family > globulin seed storage protein (PAP85) (1)
